Pathway: Phenylalanine metabolism - Chromobacterium vaccinii
KEGG pathway cvc00360
Organism: Chromobacterium vaccinii (Prokaryotes > Bacteria > Betaproteobacteria > Chromobacterium)
Projected from a reference pathway through KEGG orthologs, so not all of it need apply to this organism.
Only part of this genome's gene assignments is listed here.
Class: Metabolism > Amino acid metabolism

## Reactions
- Phenylacetic acid => Phenylacetyl-CoA. ATP + Phenylacetic acid + CoA <=> AMP + Diphosphate + Phenylacetyl-CoA (R02539, EC 6.2.1.30). Catalysed by phenylacetate-CoA ligase: BKX93_08855.
- (3S)-3-Hydroxyadipyl-CoA => 3-Oxoadipyl-CoA. (3S)-3-Hydroxyadipyl-CoA + NAD+ <=> 3-Oxoadipyl-CoA + NADH + H+ (R06941, EC 1.1.1.157). Catalysed by 3-hydroxybutyryl-CoA dehydrogenase: BKX93_00670.
- Phenylpyruvate <=> L-Phenylalanine. L-Phenylalanine + 2-Oxoglutarate <=> Phenylpyruvate + L-Glutamate (R00694, EC 2.6.1.57, 2.6.1.9). Catalysed by histidinol-phosphate aminotransferase: BKX93_12285, BKX93_15235; aromatic-amino-acid transaminase: BKX93_02470, BKX93_13780.
- D-Phenylalanine => Phenylpyruvate. D-Phenylalanine + H2O + Quinone <=> Phenylpyruvate + Ammonia + Hydroquinone (R01374, EC 1.4.5.1). Catalysed by D-amino-acid dehydrogenase: BKX93_09310, BKX93_22735.
- Phenylpyruvate => 2-Hydroxyphenylacetate. Phenylpyruvate + Oxygen <=> 2-Hydroxyphenylacetate + CO2 (R01372, EC 1.13.11.27). Catalysed by 4-hydroxyphenylpyruvate dioxygenase: BKX93_17890.
- 2-Phenylacetamide => Phenylacetic acid. 2-Phenylacetamide + H2O <=> Phenylacetic acid + Ammonia (R02540, EC 3.5.1.4). Catalysed by amidase: BKX93_08265, BKX93_08590, BKX93_10955.
- L-Phenylalanine => N-Acetyl-L-phenylalanine. Acetyl-CoA + L-Phenylalanine <=> CoA + N-Acetyl-L-phenylalanine (R00693, EC 2.3.1.53). Catalysed by L-phenylalanine/L-methionine N-acetyltransferase: BKX93_08990, BKX93_08995, BKX93_09000.
- L-Phenylalanine => L-Tyrosine. Tetrahydrobiopterin + L-Phenylalanine + Oxygen <=> Dihydrobiopterin + L-Tyrosine + H2O (R01795, EC 1.14.16.1). Catalysed by phenylalanine-4-hydroxylase: BKX93_06635.
